Lipoate biosynthesis in Rubrivivax gelatinosus IL144

Genome GCF_000284255.1 (Betaproteobacteria); 2 of 3 orthologous groups present.

- LipA, Lipoate synthase (COG0320; EC 2.8.1.8): RGE_RS21510 (WP_014430590.1, 322 aa)
  [[Fe-S] cluster scaffold protein carrying a second [4Fe-4S](2+) cluster] + N(6)-octanoyl-L-lysyl-[protein] + 2 oxidized [2Fe-2S]-[ferredoxin] + 2 S-adenosyl-L-methionine + 4 H(+) = [[Fe-S] cluster scaffold protein] + N(6)-[(R)-dihydrolipoyl]-L-lysyl-[protein] + 4 Fe(3+) + 2 hydrogen sulfide + 2 5'-deoxyadenosine + 2 L-methionine + 2 reduced [2Fe-2S]-[ferredoxin]
- LipB, Lipoate-protein ligase B (COG0321; EC 2.3.1.181): RGE_RS21515 (WP_014430591.1, 221 aa)
  octanoyl-[ACP] + L-lysyl-[protein] = N(6)-octanoyl-L-lysyl-[protein] + holo-[ACP] + H(+)
Not found in this genome: LplA (COG0095)
